# Insect hormone biosynthesis - Leuresthes tenuis (California grunion)
KEGG pathway ltu00981
Organism: Leuresthes tenuis (California grunion) (Eukaryotes > Animals > Fishes > other Teleostei)
Genes are placed on KEGG's reference pathway by orthology. The organism may not use every step.
Only part of this genome's gene assignments is listed here.
Class: Metabolism > Metabolism of terpenoids and polyketides

[Reactions]
Cholesterol => 7-Dehydrocholesterol. Cholesterol + Oxygen + NADH + H+ <=> 7-Dehydrocholesterol + NAD+ + 2 H2O (R11007, EC 1.14.19.21). Catalysed by cholesterol 7-desaturase: 140276942.
Cholesterol => 7-Dehydrocholesterol. Cholesterol + Oxygen + NADPH + H+ <=> 7-Dehydrocholesterol + NADP+ + 2 H2O (R11008, EC 1.14.19.21). Catalysed by cholesterol 7-desaturase: 140276942.
